IMP biosynthesis via salvage pathway in Halalkalibaculum roseum

Class: Purine metabolism. Proteins placed by automatic annotation (unreviewed entries).

Sub-pathway: IMP from hypoxanthine
Step 1 of 1: hypoxanthine phosphoribosyltransferase (EC 2.4.2.8). Genes: hpt (G3570_15315, A0A6M1T5G5)
  IMP + diphosphate = hypoxanthine + 5-phospho-alpha-D-ribose 1-diphosphate [RHEA:17973]
  GMP + diphosphate = guanine + 5-phospho-alpha-D-ribose 1-diphosphate [RHEA:25424]
